Cornified envelope formation - Muribaculum gordoncarteri
KEGG pathway mgod04382
Organism: Muribaculum gordoncarteri (Prokaryotes > Bacteria > Bacteroidota > Muribaculum)
Genes are placed on KEGG's reference pathway by orthology. The organism may not use every step.
Class: Organismal Systems > Development and regeneration

[Genes]
E7746_00265: pyridoxal phosphate-dependent aminotransferase family protein [K00654; EC 2.3.1.50]
E7746_00130: beta-glycosidase [K01201; EC 3.2.1.45]
E7746_10370: aminopeptidase [K01372; EC 3.4.22.40]
hutH (E7746_07320): (GenBank) histidine ammonia-lyase [K01745; EC 4.3.1.3]
